Pathway: integrin mediated signaling pathway
Species: Pan paniscus
Database: Rat Genome Database Pathway Ontology annotations
Description: Integrins signal bi-directionally across the plasma membrane and provide an example of mechanotransduction. Inside-out signaling modulates their interaction with ligands to regulate cell adhesion and ECM organization. Ligand binding initiates and shapes many signaling events and links to the cytoskeleton. Via protein clustering and ECM organization integrins synergize with and/or modulate various growth factor pathways. Integrin signaling regulates multiple processes including gene expression, cell proliferation, differentiation and survival.
Identifier: PW:0000286
Parent terms: is a cell adhesion signaling pathway; is a mechanotransduction pathway
Child terms with annotated genes: altered integrin mediated signaling pathway (6)
Evidence codes: ISO sequence orthology

Genes annotated directly (50):
- ITGAD (integrin subunit alpha D): ISO PMID:12297042
- ITGAL (integrin subunit alpha L): ISO PMID:17543136
- FLNA (filamin A): ISO PMID:23719537
- FERMT1 (FERM domain containing kindlin 1): ISO PMID:23860236
- ITGAV (integrin subunit alpha V): ISO PMID:12297042; ISO PMID:12639933
- TLN2 (talin 2): ISO PMID:23860236
- ITGA8 (integrin subunit alpha 8): ISO PMID:17543136; ISO PMID:9054500
- ITGA10 (integrin subunit alpha 10): ISO PMID:12297042
- FERMT3 (FERM domain containing kindlin 3): ISO PMID:23860236
- ITGA7 (integrin subunit alpha 7): ISO PMID:1315319; ISO PMID:17543136
- LIMS2 (LIM zinc finger domain containing 2): ISO PMID:16493410
- ITGA4 (integrin subunit alpha 4): ISO PMID:11782963; ISO PMID:17543136
- SHARPIN (SHANK associated RH domain interactor): ISO PMID:23719537; ISO PMID:23860236
- PARVB (parvin beta): ISO PMID:16493410
- ITGB8 (integrin subunit beta 8): ISO PMID:12297042
- ITGA3 (integrin subunit alpha 3): ISO PMID:12297042
- ITGB7 (integrin subunit beta 7): ISO PMID:17543136; ISO PMID:9233649
- ITGB1BP1 (integrin subunit beta 1 binding protein 1): ISO PMID:23719537; ISO PMID:23860236
- ITGA6 (integrin subunit alpha 6): ISO PMID:12297042
- ILK (integrin linked kinase): ISO PMID:12629168; ISO PMID:16493410
- ITGA2B (integrin subunit alpha 2b): ISO PMID:17543136
- KRIT1 (KRIT1 ankyrin repeat containing): ISO PMID:23719537
- ITGB4 (integrin subunit beta 4): ISO PMID:17543136; ISO PMID:8026337
- ITGB6 (integrin subunit beta 6): ISO PMID:17543136
- TLN1 (talin 1): ISO PMID:18363565
- ITGB3 (integrin subunit beta 3): ISO PMID:12639933; ISO PMID:17543136
- ITGA9 (integrin subunit alpha 9): ISO PMID:12297042
- ITGB2 (integrin subunit beta 2): ISO PMID:12297042
- FBLIM1 (filamin binding LIM protein 1): ISO PMID:23860236
- ITGA2 (integrin subunit alpha 2): ISO PMID:12941079; ISO PMID:17543136
- NCK2 (NCK adaptor protein 2): ISO PMID:16493410
- PARVG (parvin gamma): ISO PMID:16493410
- ITGAM (integrin subunit alpha M): ISO PMID:17543136; ISO PMID:34630381
- ILKAP (ILK associated serine/threonine phosphatase): ISO PMID:16493410
- LIMS1 (LIM zinc finger domain containing 1): ISO PMID:16493410
- ITGAE (integrin subunit alpha E): ISO PMID:17543136; ISO PMID:9394838
- ITGA5 (integrin subunit alpha 5): ISO PMID:12821041; ISO PMID:17543136
- ITGA1 (integrin subunit alpha 1): ISO PMID:17543136
- FERMT2 (FERM domain containing kindlin 2): ISO PMID:23860236
- PXN (paxillin): ISO PMID:16493410
- ITGB5 (integrin subunit beta 5): ISO PMID:17543136
- PTK2 (protein tyrosine kinase 2): ISO PMID:15108811
- PARVA (parvin alpha): ISO PMID:16493410
- FABP3 (fatty acid binding protein 3): ISO PMID:23719537
- ITGA11 (integrin subunit alpha 11): ISO PMID:12297042
- FLNB (filamin B): ISO PMID:23719537
- ITGB1 (integrin subunit beta 1): ISO PMID:12639933; ISO PMID:17543136
- ITGAX (integrin subunit alpha X): ISO PMID:17543136
- APBB1IP (amyloid beta precursor protein binding family B member 1 interacting protein): ISO PMID:18363565
- FLNC (filamin C): ISO PMID:23719537
